AGORA2 Hafnia alvei ERR2221402: Inositol phosphate metabolism
Organism: Hafnia alvei ERR2221402
3 reactions and 1 gene.
Reactions are grouped by the subsystem they have in other AGORA2 strains.

1. Myo-Inositol 1-Phosphatase (MI1PP), EC 3.1.3.25
   H2O + 1D-myo-inositol 1-phosphate(2-) => myo-inositol + phosphate  (cytoplasm)
   Genes: ERR2221402.contigs.RAST.CDS.3292

2. Myo-Inositol 3-Phosphatase (MI3PP), EC 3.1.3.25
   H2O + 1D-myo-inositol 3-phosphate(2-) => myo-inositol + phosphate  (cytoplasm)
   Genes: ERR2221402.contigs.RAST.CDS.3292

3. Myo-Inositol 4-Phosphatase (MI4PP), EC 3.1.3.25
   H2O + 1D-myo-inositol 4-phosphate(2-) => myo-inositol + phosphate  (cytoplasm)
   Genes: ERR2221402.contigs.RAST.CDS.3292